Dimethylallyl diphosphate biosynthesis in Mycobacterium paraseoulense

Class: Isoprenoid biosynthesis. Proteins placed by automatic annotation (unreviewed entries).

Sub-pathway: dimethylallyl diphosphate from (2E)-4-hydroxy-3-methylbutenyl diphosphate
Step 1 of 1: 4-hydroxy-3-methylbut-2-enyl diphosphate reductase (EC 1.17.7.4). Genes: ispH (BST39_13340, A0A1X0IAS1)
  dimethylallyl diphosphate + 2 oxidized [2Fe-2S]-[ferredoxin] + H2O = (2E)-4-hydroxy-3-methylbut-2-enyl diphosphate + 2 reduced [2Fe-2S]-[ferredoxin] + 2 H(+) [RHEA:24825]
  isopentenyl diphosphate + 2 oxidized [2Fe-2S]-[ferredoxin] + H2O = (2E)-4-hydroxy-3-methylbut-2-enyl diphosphate + 2 reduced [2Fe-2S]-[ferredoxin] + 2 H(+) [RHEA:24488]
